D-glycero-D-manno-heptose 7-phosphate biosynthesis in Kerstersia gyiorum

Class: Carbohydrate biosynthesis. Proteins placed by automatic annotation (unreviewed entries).

Sub-pathway: D-glycero-alpha-D-manno-heptose 7-phosphate and D-glycero-beta-D-manno-heptose 7-phosphate from sedoheptulose 7-phosphate
Step 1 of 1: D-sedoheptulose-7-phosphate isomerase (EC 5.3.1.28). Genes: gmhA (AAV32_10675, A0A171KRX5)
  2 D-sedoheptulose 7-phosphate = D-glycero-alpha-D-manno-heptose 7-phosphate + D-glycero-beta-D-manno-heptose 7-phosphate [RHEA:27489]
